Potri.006G133000 targets
Populus trichocarpa, PlantRegMap

Method: promoter scan with the factor's binding motif, no further support

Genes with the motif in their promoter (739):
Potri.010G151000, Potri.002G261700, Potri.013G081100, Potri.017G040100, Potri.015G087000, Potri.009G033100, Potri.005G063600, Potri.001G054500, Potri.012G142400, Potri.003G037800, Potri.019G023400, Potri.019G068500, Potri.007G095600, Potri.011G042200, Potri.011G089600, Potri.001G446100, Potri.007G142900, Potri.007G108200, Potri.006G262600, Potri.010G229800, Potri.004G033300, Potri.010G160200, Potri.013G124900, Potri.011G037000, Potri.015G120100,
Potri.001G253400, Potri.004G096400, Potri.010G168900, Potri.018G006800, Potri.017G028700, Potri.012G104500, Potri.004G202900, Potri.011G001700, Potri.005G094100, Potri.014G095300, Potri.008G120200, Potri.010G047000, Potri.007G036600, Potri.019G054500, Potri.019G033700, Potri.013G076400, Potri.015G116800, Potri.013G032600, Potri.018G146600, Potri.001G394000, Potri.018G146400, Potri.005G217000, Potri.T099200, Potri.010G150500, Potri.017G110200,
Potri.001G029900, Potri.001G438500, Potri.018G031900, Potri.016G115100, Potri.009G044600, Potri.019G063300, Potri.005G164000, Potri.013G040600, Potri.012G018100, Potri.014G171000, Potri.012G101700, Potri.010G214900, Potri.009G097200, Potri.002G210600, Potri.003G217800, Potri.001G336900, Potri.002G131400, Potri.006G068500, Potri.008G168800, Potri.005G179500, Potri.001G032900, Potri.T069800, Potri.001G282500, Potri.008G087100, Potri.006G236000,
Potri.019G048900, Potri.006G275100, Potri.006G251500, Potri.004G044700, Potri.014G059500, Potri.018G099300, Potri.011G130900, Potri.006G244600, Potri.001G034700, Potri.004G235200, Potri.006G086400, Potri.001G087600, Potri.007G011600, Potri.005G091000, Potri.019G016600, Potri.004G021700, Potri.013G021500, Potri.008G122100, Potri.018G042800, Potri.001G338000, Potri.019G074300, Potri.005G229100, Potri.012G110000, Potri.006G250000, Potri.007G123300,
Potri.016G021200, Potri.001G049500, Potri.004G002600, Potri.018G018600, Potri.011G110400, Potri.002G133700, Potri.009G163500, Potri.014G090600, Potri.005G070400, Potri.008G065900, Potri.016G071500, Potri.005G214300, Potri.016G021700, Potri.014G025400, Potri.005G158900, Potri.002G128200, Potri.002G235900, Potri.002G162100, Potri.016G060800, Potri.011G121600, Potri.003G192600, Potri.012G129000, Potri.007G009700, Potri.008G061800, Potri.009G037400,
Potri.006G056800, Potri.003G202400, Potri.003G084900, Potri.002G153100, Potri.T100000, Potri.007G146900, Potri.004G199100, Potri.005G102900, Potri.006G064000, Potri.001G146600, Potri.008G100000, Potri.015G097200, Potri.008G011000, Potri.005G231100, Potri.008G166200, Potri.014G006000, Potri.011G095700, Potri.005G126300, Potri.014G072300, Potri.011G001600, Potri.011G091300, Potri.010G014800, Potri.013G056600, Potri.014G127200, Potri.001G276700,
Potri.017G076800, Potri.004G142200, Potri.001G016200, Potri.T099900, Potri.010G028600, Potri.008G119900, Potri.005G020300, Potri.004G193100, Potri.003G201100, Potri.009G090900, Potri.014G029000, Potri.009G056500, Potri.007G032800, Potri.001G285200, Potri.001G205100, Potri.010G240300, Potri.010G132700, Potri.001G157900, Potri.011G112800, Potri.002G199300, Potri.001G391300, Potri.019G091200, Potri.003G009000, Potri.008G120500, Potri.019G094100,
Potri.009G152800, Potri.001G079800, Potri.006G250300, Potri.001G210200, Potri.011G110000, Potri.010G240400, Potri.T102000, Potri.005G092700, Potri.019G024400, Potri.017G025700, Potri.004G160400, Potri.016G084600, Potri.013G106200, Potri.010G134400, Potri.012G045900, Potri.001G393400, Potri.019G130100, Potri.003G109700, Potri.013G076100, Potri.002G247500, Potri.009G126700, Potri.005G185200, Potri.019G068300, Potri.014G126700, Potri.016G015800,
Potri.005G014900, Potri.018G028600, Potri.014G153800, Potri.010G041000, Potri.015G002300, Potri.013G023600, Potri.014G197700, Potri.017G058300, Potri.010G019400, Potri.002G194100, Potri.015G136400, Potri.007G047500, Potri.013G055100, Potri.018G063700, Potri.002G207700, Potri.004G234700, Potri.008G141400, Potri.017G129500, Potri.016G002900, Potri.001G255000, Potri.019G104400, Potri.004G083000, Potri.004G149900, Potri.018G028700, Potri.008G041900,
Potri.005G076400, Potri.004G185200, Potri.006G276700, Potri.015G091400, Potri.007G064000, Potri.T124700, Potri.003G088200, Potri.009G099000, Potri.012G121700, Potri.014G133600, Potri.005G044100, Potri.006G108900, Potri.019G091700, Potri.002G135800, Potri.002G014000, Potri.003G085300, Potri.008G085300, Potri.019G098500, Potri.001G186900, Potri.006G252900, Potri.001G368600, Potri.014G143400, Potri.008G204900, Potri.009G035500, Potri.006G275500,
Potri.017G147900, Potri.001G446700, Potri.019G026300, Potri.009G073500, Potri.009G004400, Potri.014G074300, Potri.016G042600, Potri.018G110100, Potri.005G064700, Potri.003G121700, Potri.005G193400, Potri.011G065600, Potri.006G126600, Potri.001G382400, Potri.017G116000, Potri.018G044300, Potri.001G452700, Potri.010G166300, Potri.013G109100, Potri.006G075000, Potri.004G049900, Potri.009G026600, Potri.002G204800, Potri.005G239300, Potri.006G149200,
Potri.016G116700, Potri.013G089000, Potri.017G019700, Potri.017G120800, Potri.008G146900, Potri.016G071700, Potri.004G108000, Potri.006G057500, Potri.017G040000, Potri.015G115500, Potri.002G105200, Potri.008G133900, Potri.013G157000, Potri.007G107900, Potri.001G011700, Potri.013G145400, Potri.001G239600, Potri.012G011000, Potri.006G128500, Potri.001G293500, Potri.014G131000, Potri.008G087200, Potri.017G109700, Potri.005G207800, Potri.002G239400,
Potri.008G171200, Potri.013G073700, Potri.017G040400, Potri.002G191600, Potri.015G043500, Potri.004G201100, Potri.011G061600, Potri.013G020700, Potri.006G183200, Potri.013G155800, Potri.005G056300, Potri.017G029700, Potri.001G352800, Potri.012G019300, Potri.009G135100, Potri.007G097100, Potri.006G003800, Potri.011G030300, Potri.011G135100, Potri.005G205700, Potri.008G153100, Potri.011G022600, Potri.005G201700, Potri.017G126700, Potri.001G359500,
Potri.011G094800, Potri.006G048900, Potri.009G027600, Potri.013G021400, Potri.011G115900, Potri.011G021100, Potri.002G078700, Potri.007G012100, Potri.011G003400, Potri.015G093600, Potri.001G466900, Potri.001G212300, Potri.003G135500, Potri.017G080900, Potri.012G138900, Potri.006G028500, Potri.016G058200, Potri.003G190400, Potri.019G051300, Potri.001G133900, Potri.001G278800, Potri.013G151000, Potri.019G047200, Potri.010G119200, Potri.006G118900,
Potri.002G146200, Potri.004G045600, Potri.003G193300, Potri.004G204700, Potri.002G244400, Potri.016G035100, Potri.016G001600, Potri.010G060900, Potri.001G011600, Potri.002G215700, Potri.014G079900, Potri.019G083000, Potri.002G183100, Potri.018G087300, Potri.001G032100, Potri.014G170600, Potri.001G257100, Potri.015G068700, Potri.001G088600, Potri.006G023300, Potri.009G119300, Potri.014G091800, Potri.013G018600, Potri.014G152300, Potri.012G011600,
Potri.017G141100, Potri.007G035000, Potri.003G129400, Potri.005G024500, Potri.005G081100, Potri.015G002000, Potri.002G089000, Potri.018G068200, Potri.004G191900, Potri.012G054900, Potri.001G080900, Potri.001G010700, Potri.003G092400, Potri.014G019400, Potri.004G027000, Potri.006G267000, Potri.008G142400, Potri.004G192400, Potri.010G075900, Potri.007G072600, Potri.005G185300, Potri.010G216200, Potri.009G151300, Potri.010G232800, Potri.010G191100,
Potri.014G021400, Potri.016G018700, Potri.018G134800, Potri.T173100, Potri.011G109500, Potri.006G012200, Potri.011G139900, Potri.002G185400, Potri.006G134400, Potri.007G107500, Potri.005G037800, Potri.013G007300, Potri.004G116400, Potri.008G191800, Potri.010G073200, Potri.004G111800, Potri.001G390500, Potri.008G000600, Potri.003G150000, Potri.014G123700, Potri.001G195300, Potri.002G027800, Potri.012G063300, Potri.018G111800, Potri.003G166600,
Potri.005G040600, Potri.016G133400, Potri.016G126000, Potri.005G165200, Potri.006G235500, Potri.008G145800, Potri.019G002600, Potri.018G068700, Potri.003G150500, Potri.011G149300, Potri.011G066700, Potri.001G209600, Potri.014G168000, Potri.002G224800, Potri.001G080000, Potri.011G017600, Potri.005G015000, Potri.009G097900, Potri.004G003200, Potri.016G071900, Potri.015G108600, Potri.005G031500, Potri.018G104700, Potri.T164000, Potri.018G144800,
Potri.001G398800, Potri.011G104100, Potri.001G099700, Potri.010G164900, Potri.006G032200, Potri.006G144300, Potri.006G249600, Potri.007G131300, Potri.007G020800, Potri.004G045300, Potri.016G081300, Potri.006G083500, Potri.005G216900, Potri.018G090700, Potri.009G133600, Potri.001G186000, Potri.002G249500, Potri.019G018700, Potri.003G203100, Potri.001G374000, Potri.019G071500, Potri.005G018700, Potri.011G034800, Potri.004G227500, Potri.006G075900,
Potri.004G226900, Potri.007G051700, Potri.012G037900, Potri.014G152600, Potri.010G007000, Potri.001G437600, Potri.018G096500, Potri.019G023800, Potri.011G013900, Potri.004G134500, Potri.001G162200, Potri.018G000100, Potri.009G065200, Potri.003G165700, Potri.015G094700, Potri.004G168500, Potri.010G022400, Potri.017G042200, Potri.012G082500, Potri.009G011400, Potri.006G133300, Potri.008G067800, Potri.012G111300, Potri.018G053000, Potri.011G013400,
Potri.001G352500, Potri.T124900, Potri.014G071400, Potri.009G070900, Potri.001G049400, Potri.016G071600, Potri.007G042700, Potri.007G105500, Potri.002G158400, Potri.001G094700, Potri.003G087300, Potri.007G045400, Potri.016G108900, Potri.015G116000, Potri.001G088700, Potri.004G063300, Potri.001G061800, Potri.004G184600, Potri.013G010800, Potri.019G050700, Potri.016G111500, Potri.010G192800, Potri.001G011800, Potri.017G133400, Potri.016G011600,
Potri.001G251400, Potri.011G094700, Potri.002G118000, Potri.002G133100, Potri.007G057800, Potri.003G019500, Potri.002G034900, Potri.T111300, Potri.014G172300, Potri.016G035700, Potri.010G182200, Potri.002G037600, Potri.016G061000, Potri.002G068000, Potri.015G083000, Potri.002G194000, Potri.004G065200, Potri.008G089000, Potri.013G085600, Potri.003G128100, Potri.009G151400, Potri.013G123100, Potri.006G063100, Potri.017G130500, Potri.012G120300,
Potri.018G143400, Potri.010G193000, Potri.001G313600, Potri.008G205300, Potri.006G030700, Potri.017G131100, Potri.015G024200, Potri.001G423500, Potri.012G011100, Potri.010G114700, Potri.006G120800, Potri.008G053500, Potri.001G115400, Potri.010G066000, Potri.010G105800, Potri.008G063500, Potri.010G004000, Potri.018G128300, Potri.011G152200, Potri.004G149100, Potri.010G149500, Potri.002G069200, Potri.011G065100, Potri.002G114300, Potri.013G099800,
Potri.006G037300, Potri.004G096300, Potri.016G054700, Potri.005G218400, Potri.011G145700, Potri.006G069100, Potri.004G192500, Potri.012G134600, Potri.006G235800, Potri.008G097000, Potri.014G110000, Potri.012G001500, Potri.018G110300, Potri.007G110800, Potri.005G093900, Potri.006G087300, Potri.006G027100, Potri.015G026600, Potri.017G146400, Potri.T102200, Potri.001G166300, Potri.010G106000, Potri.005G120700, Potri.004G127200, Potri.006G135100,
Potri.018G105600, Potri.016G135000, Potri.018G083500, Potri.001G338900, Potri.016G041600, Potri.001G420600, Potri.018G004300, Potri.019G068600, Potri.009G052700, Potri.004G165200, Potri.001G396500, Potri.003G220300, Potri.006G027300, Potri.T067500, Potri.016G051800, Potri.009G064800, Potri.014G035600, Potri.005G012600, Potri.002G135500, Potri.012G138200, Potri.002G109400, Potri.002G225200, Potri.004G024100, Potri.014G197800, Potri.006G192900,
Potri.013G068100, Potri.001G220900, Potri.005G171800, Potri.004G010900, Potri.010G128100, Potri.010G068100, Potri.007G107100, Potri.010G186800, Potri.003G209900, Potri.002G108200, Potri.012G076700, Potri.011G062500, Potri.004G112700, Potri.013G104800, Potri.005G246800, Potri.005G088800, Potri.005G113400, Potri.016G046400, Potri.001G065600, Potri.007G137800, Potri.001G118900, Potri.013G053000, Potri.016G063700, Potri.T071000, Potri.002G133000,
Potri.001G160700, Potri.001G326800, Potri.002G082200, Potri.002G173900, Potri.019G006600, Potri.001G120600, Potri.017G087600, Potri.006G234300, Potri.005G079300, Potri.007G073100, Potri.011G106700, Potri.001G453600, Potri.001G026600, Potri.013G018200, Potri.011G106400, Potri.005G141400, Potri.003G210300, Potri.013G008300, Potri.008G065300, Potri.002G246400, Potri.003G071100, Potri.013G057100, Potri.005G126400, Potri.002G032100, Potri.009G030400,
Potri.014G107200, Potri.005G038300, Potri.007G023700, Potri.006G272400, Potri.002G179800, Potri.011G076100, Potri.006G166300, Potri.012G001600, Potri.014G163000, Potri.009G038800, Potri.001G342700, Potri.001G447200, Potri.015G113900, Potri.014G106400, Potri.013G120700, Potri.003G041000, Potri.016G115200, Potri.007G132400, Potri.003G178200, Potri.001G060100, Potri.019G072800, Potri.009G149800, Potri.005G214500, Potri.017G111000, Potri.001G186100,
Potri.011G072700, Potri.010G205400, Potri.017G093900, Potri.008G018600, Potri.014G020500, Potri.001G151600, Potri.008G182200, Potri.014G037200, Potri.005G214200, Potri.015G056200, Potri.009G124900, Potri.014G190100, Potri.009G146800, Potri.017G110800, Potri.013G088400, Potri.017G073800, Potri.012G038200, Potri.013G071800, Potri.018G083100, Potri.T084000, Potri.018G133300, Potri.006G121100, Potri.001G257200, Potri.008G161300, Potri.001G150500,
Potri.013G076700, Potri.002G135600, Potri.002G102800, Potri.015G087900, Potri.015G073200, Potri.001G095800, Potri.017G036100, Potri.005G060500, Potri.018G124700, Potri.012G098900, Potri.006G135200, Potri.013G148700, Potri.015G118900, Potri.010G238700
